N(7)-methylguanine-tRNA biosynthesis in Flavobacterium bomense

Class: tRNA modification. Proteins placed by automatic annotation (unreviewed entries).

Member: tRNA (guanine(46)-N(7))-methyltransferase (EC 2.1.1.33). Genes: trmB (EKL98_09495, A0A432CM40)
  guanosine(46) in tRNA + S-adenosyl-L-methionine = N(7)-methylguanosine(46) in tRNA + S-adenosyl-L-homocysteine [RHEA:42708]
